Organism: Vanrija humicola. Proteins placed by automatic annotation (unreviewed entries).

Sub-pathway: 5-aminolevulinate from glycine
Step 1 of 1: 5-aminolevulinate synthase (EC 2.3.1.37). Genes: VHUM_01021 (A0A7D8Z6R9)
  succinyl-CoA + glycine + H(+) = 5-aminolevulinate + CO2 + CoA [RHEA:12921]

Sub-pathway: coproporphyrinogen-III from 5-aminolevulinate
Step 1 of 4: porphobilinogen synthase (EC 4.2.1.24). Genes: VHUM_02469 (A0A7D8UZ32)
  2 5-aminolevulinate = porphobilinogen + 2 H2O + H(+) [RHEA:24064]
Step 2 of 4: hydroxymethylbilane synthase (EC 2.5.1.61). Genes: VHUM_01988 (A0A7D8Z1Y5)
  4 porphobilinogen + H2O = hydroxymethylbilane + 4 NH4(+) [RHEA:13185]
Step 4 of 4: uroporphyrinogen decarboxylase (EC 4.1.1.37). Genes: VHUM_02643 (A0A7D8V1H0)
  uroporphyrinogen III + 4 H(+) = coproporphyrinogen III + 4 CO2 [RHEA:19865]

Sub-pathway: protoporphyrin-IX from protoporphyrinogen-IX
Step 1 of 1: protoporphyrinogen oxidase (EC 1.3.3.4). Genes: VHUM_03059 (A0A7D8YWR0)
  protoporphyrinogen IX + 3 O2 = protoporphyrin IX + 3 H2O2 [RHEA:25576]

Not placed at a step:
Other members. Genes: VHUM_00678 (A0A7D8YYW5)

Pathway: protoporphyrin-IX biosynthesis (porphyrin-containing compound metabolism) in Vanrija humicola.
